Citric Acid Cycle in Lonsdalea quercina subsp quercina ATCC 29281
Subsystem of EMBL GEMs Lonsdalea quercina subsp quercina ATCC 29281, a genome-scale metabolic model of Lonsdalea quercina subsp quercina ATCC 29281. It holds 15 reactions and 27 genes.
The model file names no subsystems; reactions are grouped by the subsystem or pathway that their identifiers have in BiGG, VMH, KEGG or MetaCyc, so a group may be only a fragment of its pathway.

- 2-Demethylmenaquinol 8 + Fumarate => 2-Demethylmenaquinone 8 + Succinate in the cytosol. Fumarate reductase (EC 1.3.99.1), encoded by BLU64_RS16205 [WP_026741135_1] and frdA [WP_026744319_1] and frdC [WP_026744320_1] and frdD [WP_026744321_1].
- ATP + Coenzyme A + Succinate <=> ADP + Phosphate + Succinyl-CoA in the cytosol. Succinyl-CoA synthetase (ADP-forming) (EC 6.2.1.5), encoded by WP_026743183.1 and WP_026743184.1.
- Fumarate + H2O <=> L-Malate in the cytosol. Fumarase (EC 4.2.1.2), encoded by fumA [WP_026742207_1] or fumC [WP_026742539_1].
- L-Malate + Nicotinamide adenine dinucleotide <=> H+ + Nicotinamide adenine dinucleotide - reduced + Oxaloacetate in the cytosol. Malate dehydrogenase (EC 1.1.1.37), encoded by WP_026742081.1 or WP_026742720.1.
- Acetyl-CoA + H2O + Oxaloacetate => Citrate + Coenzyme A + H+ in the cytosol. Citrate synthase (EC 2.3.3.3), encoded by WP_026743191.1.
- Citrate <=> Isocitrate in the cytosol. Aconitase (EC 4.2.1.3), encoded by WP_026741734.1 or WP_026742634.1.
- Cis-Aconitate + H2O <=> Isocitrate in the cytosol. Aconitase (half-reaction B, Isocitrate hydro-lyase) (EC 4.2.1.3), encoded by WP_026741734.1 or WP_026742634.1.
- Isocitrate + Nicotinamide adenine dinucleotide phosphate <=> 2-Oxoglutarate + CO2 + Nicotinamide adenine dinucleotide phosphate - reduced in the cytosol. Isocitrate dehydrogenase (NADP) (EC 1.1.1.42), encoded by icd [WP_026742383_1].
- 2-Oxoglutarate + Coenzyme A + Nicotinamide adenine dinucleotide => CO2 + Nicotinamide adenine dinucleotide - reduced + Succinyl-CoA in the cytosol. 2-Oxogluterate dehydrogenase (EC 2.3.1.61), encoded by odhB [WP_026743185_1] and WP_026743186.1 and WP_099049227.1.
- Citrate <=> Cis-Aconitate + H2O in the cytosol. Aconitase (half-reaction A, Citrate hydro-lyase) (EC 4.2.1.3), encoded by WP_026741734.1 or WP_026742634.1.
- Citrate => Acetate + Oxaloacetate in the cytosol. Citrate lyase (EC 4.1.3.6), encoded by citD [WP_026743476_1] and citE [WP_026743477_1] and WP_026743478.1 and WP_026743479.1.
- L-Malate + Ubiquinone-8 => Oxaloacetate + Ubiquinol-8 in the cytosol. Malate dehydrogenase (ubiquinone 8 as acceptor), encoded by WP_026743549.1.
- L-Malate + Menaquinone 8 => Menaquinol 8 + Oxaloacetate in the cytosol. Malate dehydrogenase (menaquinone 8 as acceptor), encoded by WP_026743549.1.
- Fumarate + Menaquinol 8 => Menaquinone 8 + Succinate in the cytosol. Fumarate reductase, encoded by BLU64_RS16205 [WP_026741135_1] and frdA [WP_026744319_1] and frdC [WP_026744320_1] and frdD [WP_026744321_1].
- Flavin adenine dinucleotide reduced + Fumarate => Flavin adenine dinucleotide oxidized + Succinate in the cytosol. Succinate dehydrogenase (EC 1.3.5.1), encoded by BLU64_RS04005 [WP_026742521_1] or (BLU64_RS01160 [WP_026743187_1] and WP_026743188.1 and sdhD [WP_026743189_1] and sdhC [WP_026743190_1]).